A KEGG organism pathway
Organism: Monopterus albus (swamp eel) (Eukaryotes > Animals > Fishes > other Teleostei)
Projected from a reference pathway through KEGG orthologs, so not all of it need apply to this organism.

[Reactions]
  2-Aminoethylphosphonate => CMP-2-aminoethylphosphonate. CTP + 2-Aminoethylphosphonate <=> Diphosphate + CMP-2-aminoethylphosphonate (R04247, EC 2.7.7.14). Catalysed by ethanolamine-phosphate cytidylyltransferase: pcyt2 (109957928), 109972234.
  CMP-2-aminoethylphosphonate => Diacylglyceryl-2-aminoethylphosphonate. CMP-2-aminoethylphosphonate + 1,2-Diacyl-sn-glycerol <=> CMP + Diacylglyceryl-2-aminoethylphosphonate (R04920, EC 2.7.8.1). Catalysed by ethanolaminephosphotransferase: selenoi (109962166); choline/ethanolamine phosphotransferase: cept1b (109966394).
  N-Trimethyl-2-aminoethylphosphonate => CMP-N-trimethyl-2-aminoethylphosphonate. CTP + N-Trimethyl-2-aminoethylphosphonate <=> Diphosphate + CMP-N-trimethyl-2-aminoethylphosphonate (R02590, EC 2.7.7.15). Catalysed by choline-phosphate cytidylyltransferase: 109959544, pcyt1ba (109965515), pcyt1aa (109969384).
  CMP-N-trimethyl-2-aminoethylphosphonate => Diacylglyceryl-N-trimethyl-2-aminoethylphosphonate. CMP-N-trimethyl-2-aminoethylphosphonate + 1,2-Diacyl-sn-glycerol <=> CMP + Diacylglyceryl-N-trimethyl-2-aminoethylphosphonate (R04922, EC 2.7.8.2). Catalysed by diacylglycerol cholinephosphotransferase: chpt1 (109959927); choline/ethanolamine phosphotransferase: cept1b.

The pathway described above: Phosphonate and phosphinate metabolism - Monopterus albus (swamp eel)
KEGG pathway malb00440
Class: Metabolism > Metabolism of other amino acids
